A KEGG organism pathway
Organism: Planococcus glaciei (Prokaryotes > Bacteria > Bacilli > Planococcus)
Derived from the reference map by orthology, which does not show that the pathway is active here.

Reactions
  UDP-glucuronate <=> UDP-D-galacturonate (R01385, EC 5.1.3.6). Catalysed by UDP-glucuronate 4-epimerase: FK545_02835.
  L-Galactose => L-Galactono-1,4-lactone. L-Galactose + NAD+ <=> L-Galactono-1,4-lactone + NADH + H+ (R07675, EC 1.1.1.122). Catalysed by D-threo-aldose 1-dehydrogenase: FK545_11505.
  D-Glucuronolactone <=> D-Glucarate. D-Glucuronolactone + NAD+ + 2 H2O <=> D-Glucarate + NADH + H+ (R02957, EC 1.2.1.3). Catalysed by aldehyde dehydrogenase (NAD+): FK545_01130.
  2,5-Dioxopentanoate <=> 2-Oxoglutarate. 2,5-Dioxopentanoate + NADP+ + H2O <=> 2-Oxoglutarate + NADPH + H+ (R00264, EC 1.2.1.3). Catalysed by aldehyde dehydrogenase (NAD+): FK545_01130.

This pathway is Ascorbate and aldarate metabolism - Planococcus glaciei.
KEGG pathway pgq00053
Class: Metabolism > Carbohydrate metabolism
